Valine, leucine, and isoleucine metabolism in Desulfovibrio frigidus DSM 17176
Subsystem of EMBL GEMs Desulfovibrio frigidus DSM 17176, a genome-scale metabolic model of Desulfovibrio frigidus DSM 17176. It holds 16 reactions and 15 genes.
The model file names no subsystems; reactions are grouped by the subsystem or pathway that their identifiers have in BiGG, VMH, KEGG or MetaCyc, so a group may be only a fragment of its pathway.

- H+ + 2 Pyruvate → (S)-2-Acetolactate + CO2 in the cytosol. Acetolactate synthase (EC 2.2.1.6), encoded by (WP_031478977.1 and WP_031478979.1) or (WP_031478979.1 and WP_031480232.1) or (WP_031478979.1 and WP_031485269.1).
- (R)-2,3-Dihydroxy-3-methylbutanoate + NADP+ ⇌ (S)-2-Acetolactate + H+ + NADPH in the cytosol. Ketol-acid reductoisomerase (2,3-dihydroxy-3-methylbutanoate) (EC 1.1.1.86), encoded by WP_031478975.1.
- (R)-2,3-Dihydroxy-3-methylbutanoate → 3-Methyl-2-oxobutanoate + H2O in the cytosol. Dihydroxy-acid dehydratase (2,3-dihydroxy-3-methylbutanoate) (EC 4.2.1.9), encoded by WP_031482363.1.
- 3-Methyl-2-oxobutanoate + Acetyl-CoA + H2O → 3-Carboxy-3-hydroxy-4-methylpentanoate + CoA + H+ in the cytosol. 2-isopropylmalate synthase (EC 2.3.3.13), encoded by WP_031482838.1 or WP_031483644.1 or WP_031484097.1.
- 2-Isopropylmaleate + H2O ⇌ 3-Carboxy-3-hydroxy-4-methylpentanoate in the cytosol. 2-isopropylmalate hydratase (EC 4.2.1.33), encoded by WP_031483640.1 and WP_031483642.1.
- 2-Oxoglutarate + L-Valine ⇌ 3-Methyl-2-oxobutanoate + L-Glutamate in the cytosol. Valine transaminase (EC 2.6.1.6), encoded by WP_031478949.1 or WP_031479049.1.
- 2-Oxoglutarate + L-Isoleucine ⇌ (S)-3-Methyl-2-oxopentanoate + L-Glutamate in the cytosol. Isoleucine transaminase (EC 2.6.1.42), encoded by WP_031478949.1 or WP_031479049.1.
- 2-Oxoglutarate + L-Leucine ⇌ 4-Methyl-2-oxopentanoate + L-Glutamate in the cytosol. Leucine transaminase (EC 2.6.1.67), encoded by WP_031478949.1.
- 4-Methyl-2-oxopentanoate + L-Glutamate → 2-Oxoglutarate + L-Leucine in the cytosol. Leucine transaminase (irreversible) (EC 2.6.1.67), encoded by WP_031479049.1.
- 3-Carboxy-2-hydroxy-4-methylpentanoate + NAD+ → 3-Carboxy-4-methyl-2-oxopentanoate + H+ + NADH in the cytosol. 3-isopropylmalate dehydrogenase (EC 1.1.1.85), encoded by WP_031483636.1.
- 3-Carboxy-4-methyl-2-oxopentanoate + H+ → 4-Methyl-2-oxopentanoate + CO2 in the cytosol. 2-Oxo-4-methyl-3-carboxypentanoate decarboxylation (EC 1.1.1.85), spontaneous (no gene).
- 3-Carboxy-2-hydroxy-4-methylpentanoate ⇌ 2-Isopropylmaleate + H2O in the cytosol. 3-isopropylmalate dehydratase (EC 4.2.1.33), encoded by WP_031483640.1 and WP_031483642.1.
- L-Threonine → 2-Oxobutanoate + Ammonium in the cytosol. L-threonine deaminase (EC 4.3.1.19), encoded by WP_031482949.1.
- 2-Oxobutanoate + H+ + Pyruvate → (S)-2-Aceto-2-hydroxybutanoate + CO2 in the cytosol. 2-aceto-2-hydroxybutanoate synthase (EC 2.2.1.6), encoded by (WP_031478977.1 and WP_031478979.1) or (WP_031478979.1 and WP_031480232.1) or (WP_031478979.1 and WP_031485269.1).
- (S)-2-Aceto-2-hydroxybutanoate + H+ + NADPH ⇌ (R)-2,3-Dihydroxy-3-methylpentanoate + NADP+ in the cytosol. Ketol-acid reductoisomerase (2-Acetolactate) (EC 1.1.1.86), encoded by WP_031478975.1.
- (R)-2,3-Dihydroxy-3-methylpentanoate → (S)-3-Methyl-2-oxopentanoate + H2O in the cytosol. Dihydroxy-acid dehydratase (2,3-dihydroxy-3-methylpentanoate) (EC 4.2.1.9), encoded by WP_031482363.1.